LOC103834782 targets (part 2 of 3)
Brassica rapa, PlantRegMap

Genes with the motif in their promoter, continued:
LOC103843548, LOC103843550, LOC103843560, LOC103843561, LOC103843583, LOC103843588, LOC103843591, LOC103843593, LOC103843594, LOC103843596, LOC103843612, LOC103843617, LOC103843633, LOC103843638, LOC103843643, LOC103843649, LOC103843654, LOC103843655, LOC103843657, LOC103843666, LOC103843670, LOC103843671, LOC103843672, LOC103843674, LOC103843679,
LOC103843691, LOC103843692, LOC103843700, LOC103843720, LOC103843738, LOC103843752, LOC103843764, LOC103843765, LOC103843771, LOC103843775, LOC103843780, LOC103843781, LOC103843794, LOC103843805, LOC103843811, LOC103843814, LOC103843815, LOC103843816, LOC103843819, LOC103843827, LOC103843828, LOC103843831, LOC103843854, LOC103843866, LOC103843869,
LOC103843887, LOC103843890, LOC103843891, LOC103843898, LOC103843902, LOC103843904, LOC103843913, LOC103843914, LOC103843924, LOC103843944, LOC103843956, LOC103843958, LOC103843965, LOC103843969, LOC103843972, LOC103843974, LOC103843992, LOC103843998, LOC103844004, LOC103844010, LOC103844012, LOC103844015, LOC103844019, LOC103844040, LOC103844053,
LOC103844056, LOC103844058, LOC103844062, LOC103844063, LOC103844070, LOC103844075, LOC103844080, LOC103844091, LOC103844092, LOC103844093, LOC103844108, LOC103844113, LOC103844116, LOC103844122, LOC103844127, LOC103844133, LOC103844138, LOC103844143, LOC103844149, LOC103844152, LOC103844161, LOC103844177, LOC103844178, LOC103844192, LOC103844194,
LOC103844196, LOC103844198, LOC103844211, LOC103844219, LOC103844221, LOC103844226, LOC103844233, LOC103844234, LOC103844240, LOC103844258, LOC103844259, LOC103844270, LOC103844278, LOC103844283, LOC103844285, LOC103844320, LOC103844321, LOC103844323, LOC103844331, LOC103844332, LOC103844344, LOC103844351, LOC103844353, LOC103844363, LOC103844367,
LOC103844368, LOC103844370, LOC103844373, LOC103844374, LOC103844386, LOC103844391, LOC103844400, LOC103844401, LOC103844465, LOC103844473, LOC103844478, LOC103844488, LOC103844513, LOC103844514, LOC103844515, LOC103844516, LOC103844522, LOC103844532, LOC103844537, LOC103844551, LOC103844555, LOC103844556, LOC103844558, LOC103844568, LOC103844572,
LOC103844582, LOC103844595, LOC103844603, LOC103844604, LOC103844605, LOC103844620, LOC103844636, LOC103844642, LOC103844672, LOC103844675, LOC103844699, LOC103844719, LOC103844721, LOC103844725, LOC103844734, LOC103844736, LOC103844749, LOC103844752, LOC103844756, LOC103844761, LOC103844763, LOC103844773, LOC103844774, LOC103844776, LOC103844789,
LOC103844794, LOC103844801, LOC103844815, LOC103844817, LOC103844828, LOC103844845, LOC103844868, LOC103844909, LOC103844958, LOC103844962, LOC103844969, LOC103844990, LOC103844997, LOC103845000, LOC103845003, LOC103845008, LOC103845028, LOC103845047, LOC103845049, LOC103845065, LOC103845071, LOC103845072, LOC103845084, LOC103845093, LOC103845095,
LOC103845099, LOC103845100, LOC103845117, LOC103845130, LOC103845143, LOC103845145, LOC103845170, LOC103845181, LOC103845185, LOC103845189, LOC103845218, LOC103845221, LOC103845226, LOC103845233, LOC103845240, LOC103845241, LOC103845242, LOC103845247, LOC103845248, LOC103845249, LOC103845250, LOC103845252, LOC103845271, LOC103845275, LOC103845276,
LOC103845307, LOC103845310, LOC103845312, LOC103845328, LOC103845333, LOC103845335, LOC103845347, LOC103845364, LOC103845367, LOC103845369, LOC103845380, LOC103845384, LOC103845414, LOC103845415, LOC103845416, LOC103845418, LOC103845425, LOC103845449, LOC103845461, LOC103845474, LOC103845477, LOC103845480, LOC103845519, LOC103845524, LOC103845545,
LOC103845546, LOC103845554, LOC103845567, LOC103845569, LOC103845572, LOC103845582, LOC103845590, LOC103845591, LOC103845602, LOC103845603, LOC103845608, LOC103845612, LOC103845613, LOC103845617, LOC103845618, LOC103845619, LOC103845623, LOC103845634, LOC103845652, LOC103845662, LOC103845685, LOC103845700, LOC103845706, LOC103845707, LOC103845710,
LOC103845712, LOC103845722, LOC103845732, LOC103845751, LOC103845758, LOC103845760, LOC103845766, LOC103845772, LOC103845777, LOC103845788, LOC103845791, LOC103845804, LOC103845805, LOC103845812, LOC103845814, LOC103845815, LOC103845817, LOC103845818, LOC103845822, LOC103845826, LOC103845828, LOC103845836, LOC103845841, LOC103845851, LOC103845855,
LOC103845857, LOC103845875, LOC103845888, LOC103845891, LOC103845892, LOC103845897, LOC103845918, LOC103845930, LOC103845931, LOC103845944, LOC103845950, LOC103845954, LOC103845968, LOC103845975, LOC103845978, LOC103845980, LOC103846022, LOC103846023, LOC103846034, LOC103846045, LOC103846076, LOC103846080, LOC103846085, LOC103846087, LOC103846098,
LOC103846099, LOC103846105, LOC103846109, LOC103846116, LOC103846119, LOC103846135, LOC103846138, LOC103846141, LOC103846153, LOC103846162, LOC103846164, LOC103846176, LOC103846177, LOC103846187, LOC103846192, LOC103846198, LOC103846208, LOC103846211, LOC103846215, LOC103846225, LOC103846231, LOC103846232, LOC103846234, LOC103846258, LOC103846261,
LOC103846270, LOC103846277, LOC103846283, LOC103846284, LOC103846285, LOC103846289, LOC103846290, LOC103846292, LOC103846293, LOC103846294, LOC103846295, LOC103846299, LOC103846300, LOC103846309, LOC103846331, LOC103846352, LOC103846367, LOC103846374, LOC103846377, LOC103846381, LOC103846383, LOC103846388, LOC103846389, LOC103846395, LOC103846400,
LOC103846403, LOC103846417, LOC103846419, LOC103846430, LOC103846452, LOC103846463, LOC103846468, LOC103846470, LOC103846479, LOC103846495, LOC103846520, LOC103846523, LOC103846537, LOC103846549, LOC103846584, LOC103846587, LOC103846600, LOC103846607, LOC103846625, LOC103846641, LOC103846643, LOC103846648, LOC103846679, LOC103846694, LOC103846695,
LOC103846702, LOC103846704, LOC103846714, LOC103846729, LOC103846730, LOC103846747, LOC103846753, LOC103846757, LOC103846760, LOC103846782, LOC103846783, LOC103846785, LOC103846802, LOC103846817, LOC103846822, LOC103846843, LOC103846844, LOC103846859, LOC103846871, LOC103846873, LOC103846874, LOC103846891, LOC103846892, LOC103846897, LOC103846898,
LOC103846904, LOC103846906, LOC103846909, LOC103846943, LOC103846968, LOC103846971, LOC103846974, LOC103846975, LOC103846977, LOC103846984, LOC103846991, LOC103846999, LOC103847001, LOC103847011, LOC103847051, LOC103847055, LOC103847069, LOC103847073, LOC103847083, LOC103847085, LOC103847086, LOC103847087, LOC103847090, LOC103847113, LOC103847119,
LOC103847121, LOC103847123, LOC103847133, LOC103847137, LOC103847139, LOC103847147, LOC103847151, LOC103847158, LOC103847166, LOC103847167, LOC103847168, LOC103847173, LOC103847174, LOC103847180, LOC103847182, LOC103847184, LOC103847190, LOC103847201, LOC103847205, LOC103847210, LOC103847214, LOC103847215, LOC103847225, LOC103847236, LOC103847244,
LOC103847245, LOC103847250, LOC103847252, LOC103847258, LOC103847264, LOC103847268, LOC103847272, LOC103847273, LOC103847286, LOC103847290, LOC103847307, LOC103847317, LOC103847318, LOC103847325, LOC103847330, LOC103847331, LOC103847338, LOC103847349, LOC103847353, LOC103847357, LOC103847360, LOC103847362, LOC103847368, LOC103847382, LOC103847401,
LOC103847404, LOC103847413, LOC103847414, LOC103847417, LOC103847419, LOC103847420, LOC103847423, LOC103847442, LOC103847452, LOC103847462, LOC103847468, LOC103847473, LOC103847475, LOC103847483, LOC103847487, LOC103847508, LOC103847515, LOC103847523, LOC103847524, LOC103847530, LOC103847541, LOC103847555, LOC103847558, LOC103847564, LOC103847575,
LOC103847576, LOC103847578, LOC103847581, LOC103847583, LOC103847586, LOC103847598, LOC103847627, LOC103847643, LOC103847659, LOC103847662, LOC103847669, LOC103847670, LOC103847671, LOC103847690, LOC103847697, LOC103847701, LOC103847716, LOC103847761, LOC103847769, LOC103847772, LOC103847789, LOC103847807, LOC103847808, LOC103847839, LOC103847841,
LOC103847861, LOC103847879, LOC103847905, LOC103847906, LOC103847914, LOC103847916, LOC103847922, LOC103847942, LOC103847956, LOC103847962, LOC103847967, LOC103847971, LOC103847980, LOC103847987, LOC103847999, LOC103848014, LOC103848033, LOC103848046, LOC103848071, LOC103848094, LOC103848096, LOC103848118, LOC103848142, LOC103848166, LOC103848180,
LOC103848187, LOC103848188, LOC103848195, LOC103848208, LOC103848214, LOC103848231, LOC103848234, LOC103848245, LOC103848258, LOC103848260, LOC103848271, LOC103848278, LOC103848290, LOC103848291, LOC103848295, LOC103848328, LOC103848354, LOC103848356, LOC103848358, LOC103848370, LOC103848376, LOC103848386, LOC103848400, LOC103848402, LOC103848410,
LOC103848423, LOC103848425, LOC103848447, LOC103848448, LOC103848455, LOC103848457, LOC103848476, LOC103848484, LOC103848486, LOC103848501, LOC103848504, LOC103848511, LOC103848521, LOC103848523, LOC103848535, LOC103848546, LOC103848560, LOC103848566, LOC103848569, LOC103848579, LOC103848582, LOC103848585, LOC103848590, LOC103848593, LOC103848598,
LOC103848610, LOC103848615, LOC103848631, LOC103848634, LOC103848635, LOC103848638, LOC103848652, LOC103848665, LOC103848673, LOC103848676, LOC103848680, LOC103848686, LOC103848687, LOC103848699, LOC103848710, LOC103848728, LOC103848748, LOC103848765, LOC103848767, LOC103848773, LOC103848774, LOC103848777, LOC103848811, LOC103848813, LOC103848816,
LOC103848819, LOC103848830, LOC103848837, LOC103848840, LOC103848841, LOC103848842, LOC103848853, LOC103848861, LOC103848862, LOC103848867, LOC103848874, LOC103848880, LOC103848884, LOC103848890, LOC103848893, LOC103848907, LOC103848914, LOC103848933, LOC103848934, LOC103848947, LOC103848950, LOC103848955, LOC103848965, LOC103848993, LOC103848997,
LOC103849000, LOC103849040, LOC103849048, LOC103849064, LOC103849071, LOC103849085, LOC103849100, LOC103849134, LOC103849146, LOC103849148, LOC103849153, LOC103849178, LOC103849196, LOC103849197, LOC103849206, LOC103849211, LOC103849227, LOC103849229, LOC103849233, LOC103849243, LOC103849253, LOC103849254, LOC103849269, LOC103849282, LOC103849290,
LOC103849298, LOC103849310, LOC103849316, LOC103849330, LOC103849344, LOC103849359, LOC103849383, LOC103849401, LOC103849416, LOC103849421, LOC103849448, LOC103849467, LOC103849481, LOC103849485, LOC103849498, LOC103849509, LOC103849520, LOC103849537, LOC103849544, LOC103849548, LOC103849567, LOC103849580, LOC103849593, LOC103849596, LOC103849598,
LOC103849612, LOC103849618, LOC103849634, LOC103849635, LOC103849639, LOC103849640, LOC103849642, LOC103849661, LOC103849665, LOC103849673, LOC103849686, LOC103849688, LOC103849690, LOC103849691, LOC103849700, LOC103849710, LOC103849728, LOC103849753, LOC103849767, LOC103849768, LOC103849773, LOC103849775, LOC103849778, LOC103849783, LOC103849799,
LOC103849809, LOC103849810, LOC103849811, LOC103849823, LOC103849824, LOC103849827, LOC103849828, LOC103849829, LOC103849830, LOC103849858, LOC103849859, LOC103849863, LOC103849864, LOC103849901, LOC103849936, LOC103849949, LOC103849952, LOC103849980, LOC103850000, LOC103850015, LOC103850040, LOC103850071, LOC103850073, LOC103850074, LOC103850076,
LOC103850077, LOC103850078, LOC103850096, LOC103850098, LOC103850112, LOC103850122, LOC103850130, LOC103850153, LOC103850158, LOC103850165, LOC103850173, LOC103850178, LOC103850180, LOC103850185, LOC103850194, LOC103850226, LOC103850233, LOC103850236, LOC103850238, LOC103850256, LOC103850257, LOC103850272, LOC103850285, LOC103850292, LOC103850293,
LOC103850296, LOC103850299, LOC103850308, LOC103850318, LOC103850342, LOC103850354, LOC103850356, LOC103850359, LOC103850361, LOC103850369, LOC103850376, LOC103850377, LOC103850396, LOC103850401, LOC103850402, LOC103850415, LOC103850419, LOC103850429, LOC103850436, LOC103850439, LOC103850450, LOC103850454, LOC103850460, LOC103850466, LOC103850471,
LOC103850487, LOC103850498, LOC103850513, LOC103850519, LOC103850533, LOC103850542, LOC103850545, LOC103850560, LOC103850564, LOC103850568, LOC103850569, LOC103850570, LOC103850572, LOC103850575, LOC103850578, LOC103850583, LOC103850586, LOC103850602, LOC103850606, LOC103850608, LOC103850618, LOC103850620, LOC103850651, LOC103850653, LOC103850676,
LOC103850679, LOC103850680, LOC103850681, LOC103850699, LOC103850700, LOC103850708, LOC103850721, LOC103850727, LOC103850729, LOC103850749, LOC103850774, LOC103850779, LOC103850780, LOC103850781, LOC103850782, LOC103850793, LOC103850796, LOC103850804, LOC103850821, LOC103850827, LOC103850856, LOC103850857, LOC103850862, LOC103850873, LOC103850875,
LOC103850881, LOC103850883, LOC103850889, LOC103850901, LOC103850909, LOC103850911, LOC103850913, LOC103850925, LOC103850931, LOC103850935, LOC103850953, LOC103850956, LOC103850961, LOC103850962, LOC103850966, LOC103850974, LOC103850981, LOC103851006, LOC103851009, LOC103851015, LOC103851023, LOC103851028, LOC103851032, LOC103851038, LOC103851046,
LOC103851047, LOC103851058, LOC103851059, LOC103851066, LOC103851069, LOC103851081, LOC103851096, LOC103851114, LOC103851121, LOC103851137, LOC103851179, LOC103851183, LOC103851194, LOC103851196, LOC103851206, LOC103851208, LOC103851210, LOC103851214, LOC103851228, LOC103851234, LOC103851256, LOC103851258, LOC103851268, LOC103851269, LOC103851296,
LOC103851297, LOC103851298, LOC103851301, LOC103851311, LOC103851318, LOC103851319, LOC103851332, LOC103851333, LOC103851346, LOC103851347, LOC103851376, LOC103851385, LOC103851388, LOC103851398, LOC103851414, LOC103851427, LOC103851431, LOC103851432, LOC103851434, LOC103851455, LOC103851457, LOC103851459, LOC103851464, LOC103851469, LOC103851473,
LOC103851478, LOC103851497, LOC103851524, LOC103851526, LOC103851527, LOC103851531, LOC103851547, LOC103851554, LOC103851555, LOC103851558, LOC103851562, LOC103851573, LOC103851578, LOC103851600, LOC103851606, LOC103851612, LOC103851625, LOC103851633, LOC103851636, LOC103851657, LOC103851672, LOC103851673, LOC103851691, LOC103851711, LOC103851721,
LOC103851724, LOC103851725, LOC103851737, LOC103851741, LOC103851746, LOC103851752, LOC103851754, LOC103851764, LOC103851765, LOC103851778, LOC103851782, LOC103851783, LOC103851788, LOC103851795, LOC103851799, LOC103851800, LOC103851811, LOC103851859, LOC103851863, LOC103851867, LOC103851874, LOC103851882, LOC103851903, LOC103851911, LOC103851914,
LOC103851924, LOC103851933, LOC103851934, LOC103851950, LOC103851953, LOC103851991, LOC103852010, LOC103852014, LOC103852034, LOC103852041, LOC103852042, LOC103852049, LOC103852050, LOC103852053, LOC103852060, LOC103852069, LOC103852071, LOC103852111, LOC103852153, LOC103852164, LOC103852165, LOC103852171, LOC103852176, LOC103852210, LOC103852217,
LOC103852218, LOC103852221, LOC103852223, LOC103852252, LOC103852268, LOC103852272, LOC103852274, LOC103852278, LOC103852322, LOC103852327, LOC103852343, LOC103852348, LOC103852375, LOC103852377, LOC103852423, LOC103852424, LOC103852439, LOC103852457, LOC103852481, LOC103852485, LOC103852488, LOC103852492, LOC103852515, LOC103852523, LOC103852532,
LOC103852551, LOC103852552, LOC103852569, LOC103852577, LOC103852584, LOC103852587, LOC103852608, LOC103852628, LOC103852655, LOC103852660, LOC103852672, LOC103852684, LOC103852706, LOC103852711, LOC103852714, LOC103852718, LOC103852725, LOC103852735, LOC103852783, LOC103852786, LOC103852791, LOC103852802, LOC103852832, LOC103852845, LOC103852849,
LOC103852858, LOC103852869, LOC103852880, LOC103852909, LOC103852919, LOC103852944, LOC103852974, LOC103852991, LOC103853012, LOC103853027, LOC103853029, LOC103853031, LOC103853034, LOC103853045, LOC103853069, LOC103853075, LOC103853082, LOC103853083, LOC103853086, LOC103853089, LOC103853090, LOC103853097, LOC103853121, LOC103853130, LOC103853134,
LOC103853137, LOC103853164, LOC103853166, LOC103853200, LOC103853211, LOC103853215, LOC103853218, LOC103853222, LOC103853226, LOC103853227, LOC103853229, LOC103853231, LOC103853232, LOC103853240, LOC103853257, LOC103853260, LOC103853266, LOC103853272, LOC103853276, LOC103853300, LOC103853303, LOC103853315, LOC103853316, LOC103853329, LOC103853334,
LOC103853336, LOC103853345, LOC103853351, LOC103853367, LOC103853373, LOC103853382, LOC103853387, LOC103853393, LOC103853405, LOC103853406, LOC103853411, LOC103853422, LOC103853457, LOC103853462, LOC103853464, LOC103853465, LOC103853469, LOC103853481, LOC103853487, LOC103853496, LOC103853504, LOC103853510, LOC103853551, LOC103853554, LOC103853559,
LOC103853567, LOC103853568, LOC103853578, LOC103853579, LOC103853581, LOC103853582, LOC103853586, LOC103853592, LOC103853598, LOC103853639, LOC103853641, LOC103853645, LOC103853654, LOC103853667, LOC103853669, LOC103853691, LOC103853694, LOC103853709, LOC103853721, LOC103853730, LOC103853731, LOC103853737, LOC103853752, LOC103853754, LOC103853757,
LOC103853778, LOC103853782, LOC103853789, LOC103853790, LOC103853807, LOC103853809, LOC103853817, LOC103853829, LOC103853831, LOC103853857, LOC103853859, LOC103853861, LOC103853864, LOC103853865, LOC103853871, LOC103853880, LOC103853903, LOC103853905, LOC103853938, LOC103853946, LOC103853956, LOC103853973, LOC103853978, LOC103853985, LOC103853997,
LOC103854005, LOC103854037, LOC103854042, LOC103854065, LOC103854078, LOC103854111, LOC103854118, LOC103854133, LOC103854134, LOC103854137, LOC103854160, LOC103854166, LOC103854186, LOC103854187, LOC103854197, LOC103854203, LOC103854210, LOC103854213, LOC103854238, LOC103854243, LOC103854246, LOC103854266, LOC103854283, LOC103854303, LOC103854307,
LOC103854308, LOC103854315, LOC103854317, LOC103854318, LOC103854324, LOC103854334, LOC103854344, LOC103854347, LOC103854362, LOC103854382, LOC103854391, LOC103854395, LOC103854407, LOC103854417, LOC103854422, LOC103854423, LOC103854427, LOC103854435, LOC103854442, LOC103854449, LOC103854450, LOC103854459, LOC103854463, LOC103854469, LOC103854470,
LOC103854496, LOC103854498, LOC103854501, LOC103854507, LOC103854511, LOC103854514, LOC103854524, LOC103854544, LOC103854547, LOC103854560, LOC103854570, LOC103854575, LOC103854576, LOC103854582, LOC103854583, LOC103854585, LOC103854588, LOC103854596, LOC103854616, LOC103854624, LOC103854633, LOC103854634, LOC103854645, LOC103854648, LOC103854654,
LOC103854661, LOC103854684, LOC103854689, LOC103854694, LOC103854713, LOC103854739, LOC103854765, LOC103854768, LOC103854771, LOC103854779, LOC103854781, LOC103854795, LOC103854812, LOC103854821, LOC103854848, LOC103854861, LOC103854862, LOC103854863, LOC103854896, LOC103854898, LOC103854905, LOC103854912, LOC103854914, LOC103854937, LOC103854940,
LOC103854942, LOC103854951, LOC103854963, LOC103854967, LOC103854978, LOC103854982, LOC103854992, LOC103854993, LOC103855011, LOC103855036, LOC103855039, LOC103855068, LOC103855085, LOC103855090, LOC103855099, LOC103855111, LOC103855112, LOC103855115, LOC103855120, LOC103855131, LOC103855135, LOC103855136, LOC103855139, LOC103855153, LOC103855180,
LOC103855183, LOC103855194, LOC103855195, LOC103855198, LOC103855214, LOC103855215, LOC103855217, LOC103855247, LOC103855255, LOC103855268, LOC103855275, LOC103855280, LOC103855285, LOC103855290, LOC103855296, LOC103855297, LOC103855308, LOC103855314, LOC103855322, LOC103855327, LOC103855349, LOC103855351, LOC103855353, LOC103855358, LOC103855375,
LOC103855380, LOC103855390, LOC103855393, LOC103855399, LOC103855403, LOC103855404, LOC103855405, LOC103855407, LOC103855408, LOC103855416, LOC103855417, LOC103855422, LOC103855425, LOC103855428, LOC103855429, LOC103855444, LOC103855445, LOC103855447, LOC103855449, LOC103855450, LOC103855455, LOC103855458, LOC103855462, LOC103855469, LOC103855478,
LOC103855498, LOC103855502, LOC103855514, LOC103855517, LOC103855518, LOC103855522, LOC103855542, LOC103855544, LOC103855552, LOC103855570, LOC103855586, LOC103855589, LOC103855617, LOC103855618, LOC103855619, LOC103855622, LOC103855624, LOC103855636, LOC103855637, LOC103855645, LOC103855651, LOC103855656, LOC103855657, LOC103855666, LOC103855668,
LOC103855684, LOC103855685, LOC103855686, LOC103855701, LOC103855707, LOC103855715, LOC103855742, LOC103855752, LOC103855753, LOC103855755, LOC103855760, LOC103855765, LOC103855789, LOC103855793, LOC103855801, LOC103855811, LOC103855816, LOC103855817, LOC103855818, LOC103855822, LOC103855833, LOC103855836, LOC103855845, LOC103855847, LOC103855860,
LOC103855867, LOC103855880, LOC103855882, LOC103855893, LOC103855899, LOC103855909, LOC103855911, LOC103855920, LOC103855922, LOC103855929, LOC103855936, LOC103855942, LOC103855944, LOC103855964, LOC103855984, LOC103855988, LOC103855991, LOC103855996, LOC103856005, LOC103856008, LOC103856033, LOC103856048, LOC103856053, LOC103856063, LOC103856080,
LOC103856085, LOC103856099, LOC103856111, LOC103856126, LOC103856142, LOC103856166, LOC103856168, LOC103856187, LOC103856190, LOC103856218, LOC103856229, LOC103856242, LOC103856245, LOC103856249, LOC103856264, LOC103856268, LOC103856269, LOC103856289, LOC103856291, LOC103856301, LOC103856302, LOC103856304, LOC103856312, LOC103856326, LOC103856328,
LOC103856334, LOC103856343, LOC103856346, LOC103856349, LOC103856361, LOC103856362, LOC103856370, LOC103856375, LOC103856378, LOC103856379, LOC103856380, LOC103856381, LOC103856391, LOC103856395, LOC103856405, LOC103856430, LOC103856431, LOC103856434, LOC103856442, LOC103856446, LOC103856461, LOC103856493, LOC103856495, LOC103856511, LOC103856514,
LOC103856528, LOC103856530, LOC103856534, LOC103856535, LOC103856539, LOC103856545, LOC103856554, LOC103856556, LOC103856557, LOC103856576, LOC103856586, LOC103856602, LOC103856608, LOC103856609, LOC103856623, LOC103856663, LOC103856673, LOC103856689, LOC103856691, LOC103856694, LOC103856712, LOC103856713, LOC103856715, LOC103856717, LOC103856720,
LOC103856721, LOC103856723, LOC103856750, LOC103856761, LOC103856814, LOC103856830, LOC103856834, LOC103856835, LOC103856857, LOC103856858, LOC103856869, LOC103856880, LOC103856889, LOC103856901, LOC103856902, LOC103856906, LOC103856911, LOC103856912, LOC103856913, LOC103856937, LOC103856952, LOC103856966, LOC103856969, LOC103856985, LOC103857002,
LOC103857004, LOC103857005, LOC103857021, LOC103857040, LOC103857069, LOC103857079, LOC103857084, LOC103857128, LOC103857134, LOC103857146, LOC103857171, LOC103857172, LOC103857179, LOC103857182, LOC103857185, LOC103857198, LOC103857200, LOC103857201, LOC103857212, LOC103857221, LOC103857222, LOC103857225, LOC103857227, LOC103857241, LOC103857242,
LOC103857243, LOC103857244, LOC103857265, LOC103857279, LOC103857289, LOC103857317, LOC103857342, LOC103857354, LOC103857361, LOC103857365, LOC103857373, LOC103857383, LOC103857385, LOC103857389, LOC103857393, LOC103857395, LOC103857402, LOC103857406, LOC103857415, LOC103857441, LOC103857454, LOC103857465, LOC103857472, LOC103857480, LOC103857483,
LOC103857484, LOC103857489, LOC103857520, LOC103857537, LOC103857554, LOC103857555, LOC103857556, LOC103857595, LOC103857597, LOC103857606, LOC103857607, LOC103857608, LOC103857611, LOC103857624, LOC103857632, LOC103857633, LOC103857670, LOC103857671, LOC103857675, LOC103857686, LOC103857687, LOC103857698, LOC103857702, LOC103857739, LOC103857754,
LOC103857756, LOC103857775, LOC103857802, LOC103857834, LOC103857842, LOC103857845, LOC103857855, LOC103857864, LOC103857869, LOC103857884, LOC103857886, LOC103857891, LOC103857896, LOC103857915, LOC103857928, LOC103857930, LOC103857969, LOC103858014, LOC103858035, LOC103858048, LOC103858052, LOC103858071, LOC103858084, LOC103858106, LOC103858107,
LOC103858108, LOC103858112, LOC103858113, LOC103858114, LOC103858118, LOC103858120, LOC103858123, LOC103858127, LOC103858138, LOC103858147, LOC103858164, LOC103858198, LOC103858211, LOC103858219, LOC103858224, LOC103858244, LOC103858246, LOC103858256, LOC103858290, LOC103858297, LOC103858306, LOC103858310, LOC103858331, LOC103858341, LOC103858361,
LOC103858369, LOC103858376, LOC103858379, LOC103858385, LOC103858386, LOC103858392, LOC103858427, LOC103858432, LOC103858446, LOC103858469, LOC103858470, LOC103858474, LOC103858479, LOC103858508, LOC103858512, LOC103858515, LOC103858536, LOC103858545, LOC103858550, LOC103858562, LOC103858565, LOC103858577, LOC103858583, LOC103858607, LOC103858650,
LOC103858653, LOC103858675, LOC103858682, LOC103858689, LOC103858691, LOC103858706, LOC103858708, LOC103858739, LOC103858745, LOC103858753, LOC103858823, LOC103858832, LOC103858836, LOC103858848, LOC103858861, LOC103858863, LOC103858864, LOC103858885, LOC103858887, LOC103858889, LOC103858892, LOC103858900, LOC103858911, LOC103858915, LOC103858926,
LOC103858936, LOC103858947, LOC103858978, LOC103858979, LOC103858984, LOC103858995, LOC103858996, LOC103859040, LOC103859044, LOC103859047, LOC103859055, LOC103859060, LOC103859062, LOC103859082, LOC103859083, LOC103859085, LOC103859086, LOC103859096, LOC103859101, LOC103859102, LOC103859104, LOC103859106, LOC103859109, LOC103859114, LOC103859118,
LOC103859121, LOC103859125, LOC103859128, LOC103859132, LOC103859135, LOC103859143, LOC103859161, LOC103859166, LOC103859167, LOC103859195, LOC103859197, LOC103859205, LOC103859208, LOC103859212, LOC103859233, LOC103859239, LOC103859254, LOC103859256, LOC103859260, LOC103859262, LOC103859263, LOC103859270, LOC103859287, LOC103859288, LOC103859290,
LOC103859293, LOC103859294, LOC103859301, LOC103859302, LOC103859307, LOC103859308, LOC103859313, LOC103859318, LOC103859319, LOC103859322, LOC103859327, LOC103859328, LOC103859331, LOC103859343, LOC103859358, LOC103859388, LOC103859391, LOC103859402, LOC103859404, LOC103859409, LOC103859410, LOC103859411, LOC103859413, LOC103859417, LOC103859418,
LOC103859432, LOC103859453, LOC103859456, LOC103859457, LOC103859466, LOC103859518, LOC103859543, LOC103859547, LOC103859570, LOC103859609, LOC103859616, LOC103859623, LOC103859633, LOC103859651, LOC103859661, LOC103859682, LOC103859687, LOC103859688, LOC103859705, LOC103859721, LOC103859748, LOC103859752, LOC103859759, LOC103859761, LOC103859765,
LOC103859770, LOC103859787, LOC103859808, LOC103859818, LOC103859825, LOC103859830, LOC103859833, LOC103859834, LOC103859835, LOC103859842, LOC103859843, LOC103859846, LOC103859864, LOC103859869, LOC103859886, LOC103859887, LOC103859895, LOC103859901, LOC103859914, LOC103859949, LOC103859958, LOC103859980, LOC103859981, LOC103859988, LOC103860007
